Paraburkholderia_fungorum_MAG_06_testmultiplegenomes (TheMEMOLab/SalmonMicrobialGenomeAtlas_SMGA): Lysine biosynthesis
Organism: Paraburkholderia fungorum
9 reactions and 8 genes.
The model file names no subsystems; reactions are grouped by the subsystem or pathway that their identifiers have in BiGG, VMH, KEGG or MetaCyc, so a group may be only a fragment of its pathway.

1. LL 2 6 Diaminoheptanedioate 2 epimerase, EC 5.1.1.7
   LL-2,6-Diaminoheptanedioate <-> 26dap_M  (cytosol)
   Genes: Paraburkholderia_fungorum_MAG_06__testmultiplegenomes.RAST.CDS.2208

2. meso 2 6 diaminoheptanedioate carboxy lyase L lysine forming, EC 4.1.1.20
   H+ + 26dap_M -> CO2 + L-Lysine  (cytosol)
   Genes: Paraburkholderia_fungorum_MAG_06__testmultiplegenomes.RAST.CDS.1142 or Paraburkholderia_fungorum_MAG_06__testmultiplegenomes.RAST.CDS.675

3. UDP N acetylmuramoyl L alanyl D glutamate L meso 2 6 diaminoheptanedioate gamma ligase ADP forming, EC 6.3.2.13
   ATP + 26dap_M + UDP-N-acetylmuramoyl-L-alanyl-D-glutamate -> H+ + ADP + Phosphate + UDP-N-acetylmuramoyl-L-alanyl-D-gamma-glutamyl-meso-2,6-diaminopimelate  (cytosol)
   Genes: Paraburkholderia_fungorum_MAG_06__testmultiplegenomes.RAST.CDS.1275

4. UDP N acetylmuramoyl L alanyl D glutamyl meso 2 6 diaminoheptanedioate D alanyl D alanine ligaseADP forming, EC 6.3.2.10, 6.3.2.15
   ATP + D-Alanyl-D-alanine + UDP-N-acetylmuramoyl-L-alanyl-D-gamma-glutamyl-meso-2,6-diaminopimelate -> H+ + ADP + Phosphate + UDP-N-acetylmuramoyl-L-alanyl-D-glutamyl-meso-2,6-diaminopimeloyl-D-alanyl-D-alanine  (cytosol)
   Genes: Paraburkholderia_fungorum_MAG_06__testmultiplegenomes.RAST.CDS.1276

5. R04336, EC 3.5.99.-
   l2a6o -> H2O + H+ + 2,3,4,5-Tetrahydrodipicolinate  (cytosol)
   Genes: unknown gene

6. 2 3 4 5 Tetrahydrodipicolinate NADP plus oxidoreductase, EC 1.3.1.26
   NADP+ + 2,3,4,5-Tetrahydrodipicolinate <-> H+ + NADPH + 2,3-Dihydrodipicolinate  (cytosol)
   Genes: Paraburkholderia_fungorum_MAG_06__testmultiplegenomes.RAST.CDS.1369

7. 2 3 4 5 tetrahydrodipicolinate NAD plus 4 oxidoreductase, EC 1.17.1.8
   H2O + NAD+ + 2,3,4,5-Tetrahydrodipicolinate <-> H+ + NADH + 2,3-Dihydrodipicolinate  (cytosol)
   Genes: Paraburkholderia_fungorum_MAG_06__testmultiplegenomes.RAST.CDS.1369

8. 2 3 4 5 tetrahydrodipicolinate NADP plus 4 oxidoreductase
   H2O + NADP+ + 2,3,4,5-Tetrahydrodipicolinate <-> H+ + NADPH + 2,3-Dihydrodipicolinate  (cytosol)
   Genes: Paraburkholderia_fungorum_MAG_06__testmultiplegenomes.RAST.CDS.1369

9. L aspartate 4 semialdehyde hydro lyase adding pyruvate and cyclizing 2S 4S 4 hydroxy 2 3 4 5 tetrahydrodipicolinate forming, EC 4.3.3.7
   Pyruvate + L-Aspartate 4-semialdehyde <-> H2O + H+ + 2,3-Dihydrodipicolinate  (cytosol)
   Genes: Paraburkholderia_fungorum_MAG_06__testmultiplegenomes.RAST.CDS.1898 or Paraburkholderia_fungorum_MAG_06__testmultiplegenomes.RAST.CDS.2235

Genes: Paraburkholderia_fungorum_MAG_06__testmultiplegenomes.RAST.CDS.1142, Paraburkholderia_fungorum_MAG_06__testmultiplegenomes.RAST.CDS.675, Paraburkholderia_fungorum_MAG_06__testmultiplegenomes.RAST.CDS.2208, Paraburkholderia_fungorum_MAG_06__testmultiplegenomes.RAST.CDS.1275, Paraburkholderia_fungorum_MAG_06__testmultiplegenomes.RAST.CDS.1369, Paraburkholderia_fungorum_MAG_06__testmultiplegenomes.RAST.CDS.1276, Paraburkholderia_fungorum_MAG_06__testmultiplegenomes.RAST.CDS.1898, Paraburkholderia_fungorum_MAG_06__testmultiplegenomes.RAST.CDS.2235